MapMan bin: Chromatin organisation > nucleosome remodeling > ALC1 chromatin remodeling complex
Species: Brassica napus
Database: MapMan bin assignment (PLAZA 5.0)
Identifier: 12.4.5
Parent bin: Chromatin organisation > nucleosome remodeling
Child terms with annotated genes: Chromatin organisation > nucleosome remodeling > ALC1 chromatin remodeling complex > ATPase component ALC1 (2)

Chromatin organisation > nucleosome remodeling > ALC1 chromatin remodeling complex > ATPase component ALC1 (2):
A05p05090, C04p05940
